Virion - Ebolavirus, Lyssavirus and Morbillivirus - Tupaia chinensis (Chinese tree shrew)
KEGG pathway tup03265
Organism: Tupaia chinensis (Chinese tree shrew) (Eukaryotes > Animals > Mammals > Scandentia)
Projected from a reference pathway through KEGG orthologs, so not all of it need apply to this organism.
Class: Genetic Information Processing > Information processing in viruses

[Genes]
* NGFR (102498614): nerve growth factor receptor [K02583]
* CD46 (102496476): membrane cofactor protein [K04007]
* CHRNA1 (102475642): cholinergic receptor nicotinic alpha 1 subunit [K04803]
* NCAM2 (102487508): neural cell adhesion molecule 2 [K06491]
* NCAM1 (102491861): neural cell adhesion molecule 1 [K06491]
* SLAMF1 (102477584): signaling lymphocytic activation molecule family member 1 [K06536]
* CD209 (102477761): CD209 molecule [K06563]
* NECTIN4 (102496511): nectin cell adhesion molecule 4 [K06593]
* ASGR1 (102488950): asialoglycoprotein receptor 1 [K10063]
* NPC1 (102501315): NPC intracellular cholesterol transporter 1 [K12385]
* FCGR2B (102500089): Fc fragment of IgG receptor IIb [K12560]
